UMP biosynthesis via salvage pathway in Ophiocordyceps unilateralis

Class: Pyrimidine metabolism. Proteins placed by automatic annotation (unreviewed entries).

Sub-pathway: UMP from uridine
Step 1 of 1: uridine/cytidine kinase (EC 2.7.1.48). Genes: XA68_13181 (A0A2A9PD35)
  uridine + ATP = UMP + ADP + H(+) [RHEA:16825]
  cytidine + ATP = CMP + ADP + H(+) [RHEA:24674]
